One subsystem of EMBL GEMs Thioploca ingrica, a genome-scale metabolic model of Thioploca ingrica: 23 reactions and 9 genes.
The model file names no subsystems; reactions are grouped by the subsystem or pathway that their identifiers have in BiGG, VMH, KEGG or MetaCyc, so a group may be only a fragment of its pathway.

1. Acetoacetate transport via proton symport
   Acetoacetate [extracellular space] + H+ [extracellular space] <=> Acetoacetate [cytosol] + H+ [cytosol]

2. Acetaldehyde reversible transport
   Acetaldehyde [extracellular space] <=> Acetaldehyde [cytosol]
   Genes: none (spontaneous)

3. L arganine reversible transport via proton symport
   L-Arginine [extracellular space] + H+ [extracellular space] => L-Arginine [cytosol] + H+ [cytosol]
   Genes: WP_045477621.1

4. Benzoate transport (diffusion)
   Benzoate [extracellular space] <=> Benzoate [cytosol]
   Genes: none (spontaneous)

5. Choline transport via proton symport
   Choline [extracellular space] + H+ [extracellular space] <=> Choline [cytosol] + H+ [cytosol]

6. CO2 transporter via diffusion
   CO2 [extracellular space] <=> CO2 [cytosol]
   Genes: none (spontaneous)

7. Deoxyadenosine transport in via proton symport
   Deoxyadenosine [extracellular space] + H+ [extracellular space] => Deoxyadenosine [cytosol] + H+ [cytosol]
   Genes: WP_045478287.1

8. Deoxycytidine transport in via proton symport
   Deoxycytidine [extracellular space] + H+ [extracellular space] => Deoxycytidine [cytosol] + H+ [cytosol]
   Genes: WP_045478287.1

9. Deoxyuridine transport in via proton symport
   Deoxyuridine [extracellular space] + H+ [extracellular space] => Deoxyuridine [cytosol] + H+ [cytosol]
   Genes: WP_045478287.1

10. Ethanolamine transport via diffusion  extracellular
   Ethanolamine [extracellular space] <=> Ethanolamine [cytosol]

11. H2O transport via diffusion
   H2O [extracellular space] <=> H2O [cytosol]
   Genes: WP_045473207.1 (can also be spontaneous)

12. H2St
   Hydrogen sulfide [extracellular space] <=> Hydrogen sulfide [cytosol]
   Genes: none (spontaneous)

13. Potassium reversible transport  via proton symport
   H+ [extracellular space] + Potassium [extracellular space] => H+ [cytosol] + Potassium [cytosol]
   Genes: WP_083942709.1

14. Sodium proton antiporter  HNA is 11
   Sodium [cytosol] + H+ [extracellular space] => H+ [cytosol] + Sodium [extracellular space]
   Genes: WP_045477700.1

15. Ammonia reversible transport
   Ammonium [extracellular space] <=> Ammonium [cytosol]
   Genes: none (spontaneous)

16. O2 transport  diffusion
   O2 [extracellular space] <=> O2 [cytosol]
   Genes: none (spontaneous)

17. L proline reversible transport via proton symport
   H+ [extracellular space] + L-Proline [extracellular space] <=> H+ [cytosol] + L-Proline [cytosol]
   Genes: WP_045472042.1 or WP_045474342.1

18. Na+/Proline-L symporter
   Sodium [extracellular space] + L-Proline [extracellular space] => Sodium [cytosol] + L-Proline [cytosol]
   Genes: WP_045472042.1 or WP_045474342.1

19. SO4t4 2
   2 Sodium [extracellular space] + Sulfate [extracellular space] => 2 Sodium [cytosol] + Sulfate [cytosol]
   Genes: WP_083942730.1

20. Spermidine transport out via proton antiport
   Spermidine [cytosol] + H+ [extracellular space] => H+ [cytosol] + Spermidine [extracellular space]
   Genes: WP_083942494.1

21. Succinate transport via proton symport
   H+ [extracellular space] + Succinate [extracellular space] <=> H+ [cytosol] + Succinate [cytosol]

22. Uridine transport in via proton symport
   H+ [extracellular space] + Uridine [extracellular space] => H+ [cytosol] + Uridine [cytosol]
   Genes: WP_045478287.1

23. Xanthosine transport in via proton symport
   H+ [extracellular space] + Xanthosine [extracellular space] <=> H+ [cytosol] + Xanthosine [cytosol]

Genes: WP_045477621.1, WP_045478287.1, WP_045473207.1, WP_083942709.1, WP_045477700.1, WP_045472042.1, WP_045474342.1, WP_083942730.1, WP_083942494.1

Subsystem: Transport, extracellular